A KEGG organism pathway
Organism: Dipodomys ordii (Ord's kangaroo rat) (Eukaryotes > Animals > Mammals > Rodents)
Derived from the reference map by orthology, which does not show that the pathway is active here.

Reaction sequence 1:
1) D-Galactose <=> alpha-D-Galactose (R10619, EC 5.1.3.3). Catalysed by aldose 1-epimerase: Galm (105986900).
2) alpha-D-Galactose => alpha-D-Galactose 1-phosphate. ATP + alpha-D-Galactose <=> ADP + alpha-D-Galactose 1-phosphate (R01092, EC 2.7.1.6). Catalysed by galactokinase: Galk1 (106002775).
3) alpha-D-Galactose 1-phosphate + UDP-glucose <=> UDP-alpha-D-galactose + D-Glucose 1-phosphate. UDP-glucose + alpha-D-Galactose 1-phosphate <=> D-Glucose 1-phosphate + UDP-alpha-D-galactose (R00955, EC 2.7.7.12). Catalysed by UDPglucose--hexose-1-phosphate uridylyltransferase: Galt (105993355).
4) UDP-alpha-D-galactose <=> UDP-glucose. UDP-glucose <=> UDP-alpha-D-galactose (R00291, EC 5.1.3.2). Catalysed by UDP-glucose 4-epimerase: Gale (105998961).

Further reactions:
  D-Galactose <=> Galactitol. D-Galactose + NADH + H+ <=> Galactitol + NAD+ (R01093, EC 1.1.1.21). Catalysed by aldehyde reductase: 105989527, Akr1b1 (105989580).
  D-Tagatose 6-phosphate <=> D-Tagatose 1,6-bisphosphate. D-Tagatose 6-phosphate + ATP <=> D-Tagatose 1,6-bisphosphate + ADP (R03236, EC 2.7.1.11). Catalysed by 6-phosphofructokinase 1: Pfkp (105980514), Pfkm (105987540), Pfkl (105993995).
  D-Tagatose 6-phosphate <=> D-Tagatose 1,6-bisphosphate. CTP + D-Tagatose 6-phosphate <=> CDP + D-Tagatose 1,6-bisphosphate (R03237, EC 2.7.1.11). Catalysed by 6-phosphofructokinase 1: Pfkp, Pfkm, Pfkl.
  D-Tagatose 6-phosphate <=> D-Tagatose 1,6-bisphosphate. UTP + D-Tagatose 6-phosphate <=> UDP + D-Tagatose 1,6-bisphosphate (R03238, EC 2.7.1.11). Catalysed by 6-phosphofructokinase 1: Pfkp, Pfkm, Pfkl.
  D-Tagatose 6-phosphate <=> D-Tagatose 1,6-bisphosphate. ITP + D-Tagatose 6-phosphate <=> IDP + D-Tagatose 1,6-bisphosphate (R03239, EC 2.7.1.11). Catalysed by 6-phosphofructokinase 1: Pfkp, Pfkm, Pfkl.
  D-Galactose <=> Galactitol. D-Galactose + NADPH + H+ <=> Galactitol + NADP+ (R01095, EC 1.1.1.21). Catalysed by aldehyde reductase: 105989527, Akr1b1.
  UDP-alpha-D-galactose => Lactose. UDP-alpha-D-galactose + D-Glucose <=> UDP + Lactose (R00503, EC 2.4.1.22). Catalysed by alpha-lactalbumin: Lalba (105987509); beta-1,4-galactosyltransferase 1: B4galt1 (105993397); beta-1,4-galactosyltransferase 2: 105986045, B4galt2 (105986128).
  Lactose => alpha-D-Glucose + D-Galactose. Lactose + H2O <=> alpha-D-Glucose + D-Galactose (R01678, EC 3.2.1.108, 3.2.1.23). Catalysed by lactase-phlorizin hydrolase: Lct (105996629); beta-galactosidase: Glb1 (105994858).
  alpha-D-Glucose <=> alpha-D-Glucose 6-phosphate. ATP + alpha-D-Glucose <=> ADP + alpha-D-Glucose 6-phosphate (R01786, EC 2.7.1.1, 2.7.1.2). Catalysed by hexokinase: Hk3 (105985481), Hkdc1 (105986246), Hk1 (105986324), Hk2 (105999561); glucokinase: Gck (105998283).
  alpha-D-Glucose 6-phosphate <=> alpha-D-Glucose. alpha-D-Glucose 6-phosphate + H2O <=> alpha-D-Glucose + Orthophosphate (R01788, EC 3.1.3.9). Catalysed by glucose-6-phosphatase: G6pc2 (105995068), G6pc3 (105997519), G6pc1 (106000887).
  alpha-D-Galactosyl-(1->3)-1D-myo-inositol <=> D-Galactose + myo-Inositol. alpha-D-Galactosyl-(1->3)-1D-myo-inositol + H2O <=> myo-Inositol + D-Galactose (R01194, EC 3.2.1.22). Catalysed by alpha-galactosidase: Gla (105999934).
  Raffinose => Sucrose. Raffinose + H2O <=> D-Galactose + Sucrose (R01103, EC 3.2.1.22). Catalysed by alpha-galactosidase: Gla.
  Sucrose => D-Glucose + D-Fructose. Sucrose + H2O <=> D-Fructose + D-Glucose (R00801, EC 3.2.1.10, 3.2.1.20, 3.2.1.48). Catalysed by sucrase-isomaltase: Si (105985553); maltase-glucoamylase: Mgam2 (105989478), Mgam (105989583); lysosomal alpha-glucosidase: Gaa (106003122); neutral alpha-glucosidase C: Ganc (105981198).
  Melibiose => D-Galactose + D-Glucose. Melibiose + H2O <=> D-Galactose + D-Glucose (R01101, EC 3.2.1.22). Catalysed by alpha-galactosidase: Gla.
  Stachyose => D-Galactose + Raffinose. Stachyose + H2O <=> Raffinose + D-Galactose (R03634, EC 3.2.1.22). Catalysed by alpha-galactosidase: Gla.
  D-Gal alpha 1->6D-Gal alpha 1->6D-Glucose => Melibiose + D-Galactose. D-Gal alpha 1->6D-Gal alpha 1->6D-Glucose + H2O <=> D-Galactose + Melibiose (R05549, EC 3.2.1.22). Catalysed by alpha-galactosidase: Gla.
  D-Glucose 1-phosphate <=> UDP-glucose. UTP + D-Glucose 1-phosphate <=> Diphosphate + UDP-glucose (R00289, EC 2.7.7.9). Catalysed by UTP--glucose-1-phosphate uridylyltransferase: Ugp2 (105990201).
  D-Glucose 1-phosphate <=> alpha-D-Glucose 6-phosphate (R00959, EC 5.4.2.2). Catalysed by phosphoglucomutase: Pgm1 (105988872); phosphoglucomutase / phosphopentomutase: Pgm2 (105980162).
  3-beta-D-Galactosyl-sn-glycerol <=> Glycerol + D-Galactose. 3-beta-D-Galactosyl-sn-glycerol + H2O <=> D-Galactose + Glycerol (R01104, EC 3.2.1.22). Catalysed by alpha-galactosidase: Gla.
  Epimelibiose <=> D-Mannose + D-Galactose. Epimelibiose + H2O <=> D-Mannose + D-Galactose (R01329, EC 3.2.1.22). Catalysed by alpha-galactosidase: Gla.
  Melibiitol <=> D-Sorbitol + D-Galactose. Melibiitol + H2O <=> D-Sorbitol + D-Galactose (R02926, EC 3.2.1.22). Catalysed by alpha-galactosidase: Gla.

The pathway described above: Galactose metabolism - Dipodomys ordii (Ord's kangaroo rat)
KEGG pathway dord00052
Class: Metabolism > Carbohydrate metabolism

Modules complete in this genome:
  Galactose degradation, Leloir pathway, galactose => alpha-D-glucose-1P (M00632)
  UDP-Gal biosynthesis, Gal => UDP-Gal (M00554)
